Regulon: Prupe.8G234900 targets
Species: Prunus persica
Database: PlantRegMap
Method: promoter scan with the factor's binding motif, no further support

Genes with the motif in their promoter (376):
Prupe.5G194700, Prupe.1G323000, Prupe.3G057500, Prupe.2G301300, Prupe.5G166300, Prupe.6G152500, Prupe.1G387200, Prupe.1G152400, Prupe.8G075000, Prupe.1G576700, Prupe.1G399700, Prupe.5G106000, Prupe.1G026100, Prupe.5G008700, Prupe.6G349100, Prupe.5G018700, Prupe.6G066300, Prupe.6G153400, Prupe.1G547300, Prupe.7G150500, Prupe.2G288300, Prupe.2G320500, Prupe.2G020400, Prupe.7G082000, Prupe.2G153200,
Prupe.6G045200, Prupe.3G069600, Prupe.6G225200, Prupe.8G130800, Prupe.3G299300, Prupe.6G320000, Prupe.3G200600, Prupe.1G460000, Prupe.3G204600, Prupe.1G234200, Prupe.1G413400, Prupe.5G223400, Prupe.1G072600, Prupe.6G296700, Prupe.3G249200, Prupe.5G200300, Prupe.8G271800, Prupe.2G204900, Prupe.8G247300, Prupe.3G077100, Prupe.4G223200, Prupe.6G287500, Prupe.2G084600, Prupe.2G202900, Prupe.1G282600,
Prupe.8G247400, Prupe.5G117800, Prupe.2G037700, Prupe.2G099400, Prupe.1G275700, Prupe.8G043800, Prupe.2G157900, Prupe.7G268400, Prupe.3G280900, Prupe.6G249000, Prupe.3G136800, Prupe.1G021000, Prupe.1G187200, Prupe.1G380100, Prupe.2G171200, Prupe.8G196300, Prupe.8G108700, Prupe.2G018800, Prupe.1G507100, Prupe.3G225500, Prupe.1G379000, Prupe.2G310300, Prupe.8G080600, Prupe.7G005100, Prupe.7G167000,
Prupe.3G262800, Prupe.1G222600, Prupe.3G247900, Prupe.6G277500, Prupe.2G060300, Prupe.5G153900, Prupe.3G249100, Prupe.1G080900, Prupe.7G230100, Prupe.7G064000, Prupe.7G085400, Prupe.7G199200, Prupe.1G496400, Prupe.1G378100, Prupe.1G088000, Prupe.6G138100, Prupe.1G586200, Prupe.6G172300, Prupe.2G295200, Prupe.6G178100, Prupe.3G154500, Prupe.2G017500, Prupe.5G200000, Prupe.4G147400, Prupe.8G131000,
Prupe.1G132700, Prupe.1G067500, Prupe.8G111700, Prupe.8G262900, Prupe.4G080600, Prupe.6G285700, Prupe.1G099700, Prupe.3G072500, Prupe.2G269300, Prupe.6G135600, Prupe.1G191800, Prupe.1G248400, Prupe.4G165500, Prupe.1G488600, Prupe.1G062100, Prupe.5G184700, Prupe.1G324200, Prupe.5G246100, Prupe.4G087000, Prupe.3G120300, Prupe.2G185300, Prupe.8G163200, Prupe.6G294500, Prupe.2G069200, Prupe.6G265900,
Prupe.4G279600, Prupe.1G495900, Prupe.8G006400, Prupe.I003000, Prupe.3G274700, Prupe.6G096400, Prupe.7G140000, Prupe.1G338400, Prupe.3G301800, Prupe.6G221900, Prupe.5G077400, Prupe.5G004400, Prupe.2G315200, Prupe.1G359600, Prupe.4G189800, Prupe.2G291000, Prupe.3G196400, Prupe.2G202500, Prupe.1G189900, Prupe.2G202700, Prupe.4G130900, Prupe.1G444100, Prupe.6G107300, Prupe.5G021000, Prupe.4G044300,
Prupe.1G544300, Prupe.2G202000, Prupe.7G172400, Prupe.2G292500, Prupe.4G267100, Prupe.3G239100, Prupe.5G227000, Prupe.7G012100, Prupe.5G124500, Prupe.1G162200, Prupe.6G244700, Prupe.1G210400, Prupe.2G152300, Prupe.4G287100, Prupe.8G260000, Prupe.6G338700, Prupe.2G301600, Prupe.2G089800, Prupe.7G066000, Prupe.8G250600, Prupe.1G462200, Prupe.7G130200, Prupe.8G179200, Prupe.4G231700, Prupe.3G038300,
Prupe.8G122400, Prupe.8G109400, Prupe.8G089400, Prupe.1G348600, Prupe.5G027000, Prupe.7G226200, Prupe.8G066200, Prupe.1G496100, Prupe.1G283800, Prupe.1G176100, Prupe.2G124700, Prupe.1G025000, Prupe.2G240000, Prupe.1G372500, Prupe.1G234000, Prupe.1G393400, Prupe.1G334700, Prupe.1G031500, Prupe.1G334500, Prupe.1G165700, Prupe.8G066600, Prupe.3G230900, Prupe.1G161400, Prupe.8G271100, Prupe.4G257700,
Prupe.7G229000, Prupe.6G011300, Prupe.4G190600, Prupe.2G089600, Prupe.6G075500, Prupe.2G152200, Prupe.6G045000, Prupe.2G201600, Prupe.6G176200, Prupe.6G136500, Prupe.1G047100, Prupe.1G509600, Prupe.3G149600, Prupe.2G195800, Prupe.6G089800, Prupe.1G028800, Prupe.1G332600, Prupe.2G266600, Prupe.6G080700, Prupe.4G080500, Prupe.7G130000, Prupe.1G429500, Prupe.1G304300, Prupe.1G346200, Prupe.1G062800,
Prupe.6G244200, Prupe.7G194300, Prupe.2G197900, Prupe.1G398600, Prupe.6G278900, Prupe.8G062200, Prupe.2G020900, Prupe.1G456500, Prupe.1G202800, Prupe.6G321100, Prupe.1G316000, Prupe.3G005100, Prupe.1G051200, Prupe.1G252100, Prupe.1G198500, Prupe.7G214300, Prupe.3G193300, Prupe.8G194100, Prupe.1G240400, Prupe.4G108100, Prupe.5G104300, Prupe.7G269300, Prupe.1G124800, Prupe.2G233500, Prupe.1G497800,
Prupe.1G359900, Prupe.1G050900, Prupe.2G020800, Prupe.2G164000, Prupe.4G097200, Prupe.6G066600, Prupe.4G123100, Prupe.3G149700, Prupe.1G280100, Prupe.7G115200, Prupe.8G253900, Prupe.1G060200, Prupe.8G205600, Prupe.2G301200, Prupe.2G326300, Prupe.7G177600, Prupe.2G223600, Prupe.4G242200, Prupe.2G256900, Prupe.5G067400, Prupe.3G222100, Prupe.8G105100, Prupe.2G309200, Prupe.5G245000, Prupe.6G258600,
Prupe.1G348500, Prupe.6G066400, Prupe.1G392200, Prupe.3G232100, Prupe.8G209200, Prupe.1G083000, Prupe.1G503000, Prupe.2G145200, Prupe.2G201200, Prupe.8G120700, Prupe.3G019400, Prupe.7G107400, Prupe.6G231200, Prupe.1G404800, Prupe.7G044100, Prupe.2G040100, Prupe.6G030700, Prupe.1G076700, Prupe.3G200300, Prupe.3G028500, Prupe.1G315900, Prupe.6G163600, Prupe.6G260500, Prupe.5G115300, Prupe.4G050800,
Prupe.3G130300, Prupe.2G299000, Prupe.6G079800, Prupe.8G000400, Prupe.6G116200, Prupe.1G550800, Prupe.8G246600, Prupe.6G263200, Prupe.3G054500, Prupe.1G275600, Prupe.1G576600, Prupe.3G066600, Prupe.1G571700, Prupe.7G217500, Prupe.2G018500, Prupe.8G046500, Prupe.4G072700, Prupe.8G109000, Prupe.1G577800, Prupe.7G206900, Prupe.8G006600, Prupe.2G081500, Prupe.8G184500, Prupe.6G224000, Prupe.6G255300,
Prupe.4G260900, Prupe.4G036800, Prupe.6G098000, Prupe.2G068000, Prupe.4G064700, Prupe.3G016200, Prupe.1G056300, Prupe.7G200400, Prupe.2G306200, Prupe.1G487200, Prupe.3G156300, Prupe.4G272400, Prupe.1G012200, Prupe.5G227100, Prupe.5G124600, Prupe.4G108000, Prupe.1G021200, Prupe.6G020100, Prupe.6G250500, Prupe.2G207700, Prupe.5G135300, Prupe.4G008700, Prupe.6G366100, Prupe.2G169400, Prupe.3G287400,
Prupe.3G043700, Prupe.3G293100, Prupe.4G261500, Prupe.7G265200, Prupe.3G027300, Prupe.6G316900, Prupe.6G251300, Prupe.2G201300, Prupe.4G213900, Prupe.3G204200, Prupe.4G164500, Prupe.6G121300, Prupe.2G065100, Prupe.8G166100, Prupe.1G000800, Prupe.1G283300, Prupe.6G118600, Prupe.5G056400, Prupe.2G212400, Prupe.7G247300, Prupe.5G194800, Prupe.8G091300, Prupe.8G217200, Prupe.2G302800, Prupe.1G341500,
Prupe.8G017300
